EMBL GEMs Paenibacillus alginolyticus DSM 5050 NBRC 15375: Glycerolipid metabolism
Organism: Paenibacillus alginolyticus DSM 5050 NBRC 15375
3 reactions and 4 genes.
The model file names no subsystems; reactions are grouped by the subsystem or pathway that their identifiers have in BiGG, VMH, KEGG or MetaCyc, so a group may be only a fragment of its pathway.

- D-Glyceraldehyde + H+ + Nicotinamide adenine dinucleotide phosphate - reduced → Glycerol + Nicotinamide adenine dinucleotide phosphate in the cytosol. Alcohol dehydrogenase  glycerol  NADP (EC 1.1.1.72), encoded by WP_036632054.1.
- ATP + Dihydroxyacetone → ADP + Dihydroxyacetone phosphate + H+ in the cytosol. Dihydroxyacetone kinase (EC 2.7.1.29), encoded by WP_029194556.1.
- D-Glyceraldehyde + H2O + Nicotinamide adenine dinucleotide → (R)-Glycerate + 2 H+ + Nicotinamide adenine dinucleotide - reduced in the cytosol. D-Glyceraldehyde dehydrogenase (EC 1.2.1.3), encoded by WP_029198102.1 or WP_084160413.1.

Genes: WP_036632054.1, WP_029194556.1, WP_029198102.1, WP_084160413.1